Fatty acid degradation - Priestia megaterium QM B1551
KEGG pathway bmq00071
Organism: Priestia megaterium QM B1551 (Prokaryotes > Bacteria > Bacilli > Priestia)
Projected from a reference pathway through KEGG orthologs, so not all of it need apply to this organism.
Class: Metabolism > Lipid metabolism

[beta-Oxidation (module M00087, complete in this genome)]
(1) Palmitoyl-CoA => trans-Hexadec-2-enoyl-CoA. Palmitoyl-CoA + FAD <=> trans-Hexadec-2-enoyl-CoA + FADH2 (R01279, EC 1.3.8.7). Catalysed by acyl-CoA dehydrogenase: BMQ_2353.
(2) trans-Hexadec-2-enoyl-CoA <=> (S)-3-Hydroxyhexadecanoyl-CoA. (S)-3-Hydroxyhexadecanoyl-CoA <=> trans-Hexadec-2-enoyl-CoA + H2O (R04738, EC 4.2.1.17). Catalysed by enoyl-CoA hydratase: fadB (BMQ_4732).
(3) (S)-3-Hydroxyhexadecanoyl-CoA <=> 3-Oxopalmitoyl-CoA. (S)-3-Hydroxyhexadecanoyl-CoA + NAD+ <=> 3-Oxopalmitoyl-CoA + NADH + H+ (R04737, EC 1.1.1.35). Catalysed by 3-hydroxyacyl-CoA dehydrogenase: fadN (BMQ_5007).
(4) 3-Oxopalmitoyl-CoA <=> Tetradecanoyl-CoA + Acetyl-CoA. Tetradecanoyl-CoA + Acetyl-CoA <=> CoA + 3-Oxopalmitoyl-CoA (R03991, EC 2.3.1.16). Catalysed by acetyl-CoA acyltransferase: fadA (BMQ_5006).
(5) Tetradecanoyl-CoA => trans-Tetradec-2-enoyl-CoA. Tetradecanoyl-CoA + FAD <=> trans-Tetradec-2-enoyl-CoA + FADH2 (R03990, EC 1.3.8.7). Catalysed by acyl-CoA dehydrogenase: BMQ_2353.
(6) trans-Tetradec-2-enoyl-CoA <=> (S)-3-Hydroxytetradecanoyl-CoA. (S)-3-Hydroxytetradecanoyl-CoA <=> trans-Tetradec-2-enoyl-CoA + H2O (R04740, EC 4.2.1.17). Catalysed by enoyl-CoA hydratase: fadB.
(7) (S)-3-Hydroxytetradecanoyl-CoA <=> 3-Oxotetradecanoyl-CoA. (S)-3-Hydroxytetradecanoyl-CoA + NAD+ <=> 3-Oxotetradecanoyl-CoA + NADH (R04739, EC 1.1.1.35). Catalysed by 3-hydroxyacyl-CoA dehydrogenase: fadN.
(8) 3-Oxotetradecanoyl-CoA <=> Lauroyl-CoA + Acetyl-CoA. Lauroyl-CoA + Acetyl-CoA <=> CoA + 3-Oxotetradecanoyl-CoA (R03858, EC 2.3.1.16). Catalysed by acetyl-CoA acyltransferase: fadA.
(9) Lauroyl-CoA => 2-trans-Dodecenoyl-CoA. Lauroyl-CoA + FAD <=> 2-trans-Dodecenoyl-CoA + FADH2 (R03857, EC 1.3.8.7). Catalysed by acyl-CoA dehydrogenase: BMQ_2353.
(10) 2-trans-Dodecenoyl-CoA <=> (S)-3-Hydroxydodecanoyl-CoA. (S)-3-Hydroxydodecanoyl-CoA <=> 2-trans-Dodecenoyl-CoA + H2O (R04170, EC 4.2.1.17). Catalysed by enoyl-CoA hydratase: fadB.
(11) (S)-3-Hydroxydodecanoyl-CoA <=> 3-Oxododecanoyl-CoA. (S)-3-Hydroxydodecanoyl-CoA + NAD+ <=> 3-Oxododecanoyl-CoA + NADH + H+ (R04741, EC 1.1.1.35). Catalysed by 3-hydroxyacyl-CoA dehydrogenase: fadN.
(12) 3-Oxododecanoyl-CoA <=> Decanoyl-CoA + Acetyl-CoA. Decanoyl-CoA + Acetyl-CoA <=> CoA + 3-Oxododecanoyl-CoA (R04742, EC 2.3.1.16). Catalysed by acetyl-CoA acyltransferase: fadA.
(13) Decanoyl-CoA => trans-Dec-2-enoyl-CoA. Decanoyl-CoA + FAD <=> trans-Dec-2-enoyl-CoA + FADH2 (R04754, EC 1.3.8.7). Catalysed by acyl-CoA dehydrogenase: BMQ_2353.
(14) trans-Dec-2-enoyl-CoA <=> (S)-Hydroxydecanoyl-CoA. (S)-Hydroxydecanoyl-CoA <=> trans-Dec-2-enoyl-CoA + H2O (R04744, EC 4.2.1.17). Catalysed by enoyl-CoA hydratase: fadB.
(15) (S)-Hydroxydecanoyl-CoA <=> 3-Oxodecanoyl-CoA. (S)-Hydroxydecanoyl-CoA + NAD+ <=> 3-Oxodecanoyl-CoA + NADH + H+ (R04743, EC 1.1.1.35). Catalysed by 3-hydroxyacyl-CoA dehydrogenase: fadN.
(16) 3-Oxodecanoyl-CoA <=> Octanoyl-CoA + Acetyl-CoA. Octanoyl-CoA + Acetyl-CoA <=> CoA + 3-Oxodecanoyl-CoA (R03778, EC 2.3.1.16). Catalysed by acetyl-CoA acyltransferase: fadA.
(17) Octanoyl-CoA => trans-Oct-2-enoyl-CoA. Octanoyl-CoA + FAD <=> trans-Oct-2-enoyl-CoA + FADH2 (R03777, EC 1.3.8.7). Catalysed by acyl-CoA dehydrogenase: BMQ_2353.
(18) trans-Oct-2-enoyl-CoA <=> (S)-3-Hydroxyoctanoyl-CoA. (S)-3-Hydroxyoctanoyl-CoA <=> trans-Oct-2-enoyl-CoA + H2O (R04746, EC 4.2.1.17). Catalysed by enoyl-CoA hydratase: fadB.
(19) (S)-3-Hydroxyoctanoyl-CoA <=> 3-Oxooctanoyl-CoA. (S)-3-Hydroxyoctanoyl-CoA + NAD+ <=> 3-Oxooctanoyl-CoA + NADH + H+ (R04745, EC 1.1.1.35). Catalysed by 3-hydroxyacyl-CoA dehydrogenase: fadN.
(20) 3-Oxooctanoyl-CoA <=> Hexanoyl-CoA + Acetyl-CoA. Hexanoyl-CoA + Acetyl-CoA <=> CoA + 3-Oxooctanoyl-CoA (R04747, EC 2.3.1.16). Catalysed by acetyl-CoA acyltransferase: fadA.
(21) Hexanoyl-CoA => trans-Hex-2-enoyl-CoA. Hexanoyl-CoA + FAD <=> trans-Hex-2-enoyl-CoA + FADH2 (R04751, EC 1.3.8.1, 1.3.8.7). Catalysed by butyryl-CoA dehydrogenase: acdA (BMQ_5182); acyl-CoA dehydrogenase: BMQ_2353.
(22) trans-Hex-2-enoyl-CoA <=> (S)-Hydroxyhexanoyl-CoA. Reaction R04749. No gene is listed for this step.
(23) (S)-Hydroxyhexanoyl-CoA <=> 3-Oxohexanoyl-CoA. (S)-Hydroxyhexanoyl-CoA + NAD+ <=> 3-Oxohexanoyl-CoA + NADH + H+ (R04748, EC 1.1.1.35). Catalysed by 3-hydroxyacyl-CoA dehydrogenase: fadN.
(24) 3-Oxohexanoyl-CoA <=> Butanoyl-CoA + Acetyl-CoA. Acetyl-CoA + Butanoyl-CoA <=> CoA + 3-Oxohexanoyl-CoA (R01177, EC 2.3.1.16, 2.3.1.9). Catalysed by acetyl-CoA C-acetyltransferase: BMQ_2371, BMQ_2497, BMQ_4407, mmgA (BMQ_5185); acetyl-CoA acyltransferase: fadA.
(25) Butanoyl-CoA => Crotonoyl-CoA. Butanoyl-CoA + FAD <=> FADH2 + Crotonoyl-CoA (R01175, EC 1.3.8.1, 1.3.8.7). Catalysed by butyryl-CoA dehydrogenase: acdA; acyl-CoA dehydrogenase: BMQ_2353.
(26) Crotonoyl-CoA <=> (S)-3-Hydroxybutanoyl-CoA. (S)-3-Hydroxybutanoyl-CoA <=> Crotonoyl-CoA + H2O (R03026, EC 4.2.1.17). Catalysed by enoyl-CoA hydratase: fadB.
(27) (S)-3-Hydroxybutanoyl-CoA <=> Acetoacetyl-CoA. (S)-3-Hydroxybutanoyl-CoA + NAD+ <=> Acetoacetyl-CoA + NADH + H+ (R01975, EC 1.1.1.35). Catalysed by 3-hydroxyacyl-CoA dehydrogenase: fadN.
(28) Acetoacetyl-CoA <=> Acetyl-CoA. 2 Acetyl-CoA <=> CoA + Acetoacetyl-CoA (R00238, EC 2.3.1.16, 2.3.1.9). Catalysed by acetyl-CoA C-acetyltransferase: BMQ_2371, BMQ_2497, BMQ_4407, mmgA; acetyl-CoA acyltransferase: fadA.

[Further reactions]
  Hexadecanoic acid <=> Palmitoyl-CoA. ATP + Hexadecanoic acid + CoA <=> AMP + Palmitoyl-CoA + Diphosphate (R01280, EC 6.2.1.3). Catalysed by long-chain-fatty-acid---CoA ligase: lcfA (BMQ_0609), BMQ_2355, BMQ_2495, lcfA (BMQ_4734).
  Primary alcohol <=> Aldehyde. Primary alcohol + NAD+ <=> Aldehyde + NADH + H+ (R00623, EC 1.1.1.1). Catalysed by S-(hydroxymethyl)glutathione dehydrogenase / alcohol dehydrogenase: BMQ_0823, BMQ_1767.
  Aldehyde <=> Fatty acid. Aldehyde + NAD+ + H2O <=> Fatty acid + NADH + H+ (R00631, EC 1.2.1.3). Catalysed by aldehyde dehydrogenase (NAD+): BMQ_1564, BMQ_2140, BMQ_3373.
  Fatty acid => alpha-Hydroxy fatty acid. [Reduced NADPH---hemoprotein reductase] + Fatty acid + Oxygen <=> alpha-Hydroxy fatty acid + [Oxidized NADPH---hemoprotein reductase] + H2O (R04121, EC 1.14.14.1). Catalysed by cytochrome P450 / NADPH-cytochrome P450 reductase: BMQ_3237.

[Modules complete in this genome]
  beta-Oxidation, acyl-CoA synthesis (M00086)
  beta-Oxidation (M00087)
